Ubiquinone and other terpenoid-quinone biosynthesis in Campylobacter coli BFR CA 9557
Subsystem of AGORA2 Campylobacter coli BFR CA 9557, a genome-scale metabolic model of Campylobacter coli BFR CA 9557, version 2.01. It holds 13 reactions.

reaction | equation | compartment | EC | gene rule | PMID
CHRPL: Chorismate pyruvate lyase | chorismate => 4-hydroxybenzoate + Pyruvate | cytosol | 4.1.3.40 | - | -
HBZOPT: Hydroxybenzoate octaprenyltransferase | 4-hydroxybenzoate + all-trans-Octaprenyl diphosphate => 3-Octaprenyl-4-hydroxybenzoate + Diphosphate | cytosol | 2.5.1.39 | - | -
OPHBDC: Octaprenyl-hydroxybenzoate decarboxylase | 3-Octaprenyl-4-hydroxybenzoate + H+ => 2-Octaprenylphenol + CO2 | cytosol | 4.1.1.- | - | -
OPHHX3: 2-Octaprenylphenol hydroxylase (anaerobic) | 2-Octaprenylphenol + 2 ATP + 3 H2O + NAD+ => 2-Octaprenyl-6-hydroxyphenol + 2 ADP + 3 H+ + NADH + 2 phosphate | cytosol | - | - | -
OHPHM: 2-octaprenyl-6-hydroxyphenol methylase | 2-Octaprenyl-6-hydroxyphenol + S-Adenosyl-L-methionine => 2-Octaprenyl-6-methoxyphenol + S-Adenosyl-L-homocysteine + H+ | cytosol | 2.1.1.222, 2.1.1.64 | - | -
OMPHHX3: 2-octaprenyl-6-methoxyphenol hydroxylase (anaerobic) | 2-Octaprenyl-6-methoxyphenol + 2 ATP + 3 H2O + NAD+ => 2-Octaprenyl-6-methoxy-1,4-benzoquinol + 2 ADP + 3 H+ + NADH + 2 phosphate | cytosol | 1.14.13.- | - | -
OMBZLM: 2-Octaprenyl-6-methoxy-benzoquinol methylase | 2-Octaprenyl-6-methoxy-1,4-benzoquinol + S-Adenosyl-L-methionine => 2-Octaprenyl-3-methyl-6-methoxy- 1,4-benzoquinol + S-Adenosyl-L-homocysteine + H+ | cytosol | 2.1.1.201 | - | -
OMMBLHX3: 2-Octaprenyl-3-methyl-6-methoxy-1,4-benzoquinol hydroxylase (anaerobic) | 2-Octaprenyl-3-methyl-6-methoxy- 1,4-benzoquinol + 2 ATP + 3 H2O + NAD+ => 2-Octaprenyl-3-methyl-5-hydroxy-6-methoxy-1,4-benzoquinol + 2 ADP + 3 H+ + NADH + 2 phosphate | cytosol | 1.14.13.- | - | -
DMQMT: 3-Dimethylubiquinonol 3-methyltransferase | 2-Octaprenyl-3-methyl-5-hydroxy-6-methoxy-1,4-benzoquinol + S-Adenosyl-L-methionine => S-Adenosyl-L-homocysteine + H+ + Ubiquinol-8 | cytosol | 2.1.1.64 | - | -
AMMQT7rev: S-adenosylmethione:2-demthylmenaquinone methyltransferase (menaquinone 7), reversed | S-Adenosyl-L-homocysteine + H+ + Menaquinone 7 => 2-Demethylmenaquinone 7 + S-Adenosyl-L-methionine | cytosol | 2.1.1.163 | - | -
DHNAOT7: 1,4-dihydroxy-2-naphthoate polyprenyltransferase | 2-Demethylmenaquinone 7 + CO2 + NADH + Diphosphate => 1,4-Dihydroxy-2-naphthoate + all-trans-Heptaprenyl diphosphate + NAD+ | cytosol | 2.5.1.74 | - | -
DHNAOT4: 1,4-dihydroxy-2-naphthoate octaprenyltransferase | 1,4-Dihydroxy-2-naphthoate + H+ + all-trans-Octaprenyl diphosphate => 2-Demethylmenaquinol 8 + CO2 + Diphosphate | cytosol | 2.5.1.74 | - | -
AMMQLT8: S-adenosylmethione:2-demthylmenaquinole methyltransferase (menaquinone 8) | 2-Demethylmenaquinol 8 + S-Adenosyl-L-methionine => S-Adenosyl-L-homocysteine + H+ + Menaquinol 8 | cytosol | 2.1.1.163 | - | -